Organism: Ciceribacter ferrooxidans. Proteins placed by automatic annotation (unreviewed entries).

Sub-pathway: AMP from ADP
Step 1 of 1: adenylate kinase (EC 2.7.4.3). Genes: adk (EUU22_06030, A0A4Q2TFR3)
  AMP + ATP = 2 ADP [RHEA:12973]

Sub-pathway: AMP from adenine
Step 1 of 1: adenine phosphoribosyltransferase (EC 2.4.2.7). Genes: apt (EUU22_12640, A0A4Q2T4C9)
  AMP + diphosphate = 5-phospho-alpha-D-ribose 1-diphosphate + adenine [RHEA:16609]

Pathway: AMP biosynthesis via salvage pathway (purine metabolism) in Ciceribacter ferrooxidans.
